MapMan bin: Amino acid metabolism > biosynthesis > serine family > non-photorespiratory serine > phosphoserine aminotransferase
Species: Triticum aestivum
Database: MapMan bin assignment (PLAZA 5.0)
Identifier: 4.1.4.1.2
Parent bin: Amino acid metabolism > biosynthesis > serine family > non-photorespiratory serine

Genes assigned to this bin (3):
- LOC123093205 (phosphoserine aminotransferase 1, chloroplastic)
- LOC123098468 (phosphoserine aminotransferase 1, chloroplastic)
- LOC123084884 (phosphoserine aminotransferase 1, chloroplastic)
